# Coenzyme metabolism > iron-sulfur cluster assembly machinery > plastidial SUF system > transfer phase > scaffold protein (SUF-A)

Organism: Beta vulgaris
Source: MapMan bin assignment (PLAZA 5.0)

Genes assigned to this bin (1):
- EL10Ac6g14773

Identifier: 7.11.1.2.1
Parent bin: Coenzyme metabolism > iron-sulfur cluster assembly machinery > plastidial SUF system > transfer phase
